Photosystem I in Paludisphaera borealis PX4

Genome GCF_001956985.1 (Planctomycetota); 2 of 17 orthologous groups present.

- Ycf3, Photosystem I assembly protein Ycf3, contains TPR repeats (COG5713): BSF38_RS08100 (WP_076344602.1, 460 aa)
- Ycf37, Photosystem I assembly protein Ycf37, contains TPR repeats (COG5714): BSF38_RS15480 (WP_168189384.1, 887 aa), BSF38_RS20530 (WP_083713124.1, 687 aa)
Not found in this genome: PsaA (COG5701), PsaB (COG5702), PsaC (COG5703), PsaD (COG5704), PsaE (COG5705), PsaF (COG5706), PsaI (COG5707), PsaJ (COG5708), PsaK (COG5709), PsaL (COG5710), PsaM (COG5711), Ycf4 (COG5712), Ycf33 (COG5715), LHCA5 (COG5743), PsaX (COG5745)
